EMBL GEMs Ectothiorhodospira marina DSM 241: Tyrosine, Tryptophan, and Phenylalanine Metabolism
Organism: Ectothiorhodospira marina DSM 241
23 reactions and 24 genes.
The model file names no subsystems; reactions are grouped by the subsystem or pathway that their identifiers have in BiGG, VMH, KEGG or MetaCyc, so a group may be only a fragment of its pathway.

1. 3-deoxy-D-arabino-heptulosonate 7-phosphate synthetase, EC 2.5.1.54
   D-Erythrose 4-phosphate + H2O + Phosphoenolpyruvate -> 2-Dehydro-3-deoxy-D-arabino-heptonate 7-phosphate + Phosphate  (cytosol)
   Genes: WP_090251131.1 or WP_090251417.1

2. 3-dehydroquinate synthase, EC 4.2.3.4
   2-Dehydro-3-deoxy-D-arabino-heptonate 7-phosphate -> 3-Dehydroquinate + Phosphate  (cytosol)
   Genes: WP_090255539.1

3. 3-dehydroquinate dehydratase, irreversible, EC 4.2.1.10
   3-Dehydroquinate -> 3-Dehydroshikimate + H2O  (cytosol)
   Genes: WP_090251557.1

4. Shikimate dehydrogenase, EC 1.1.1.282
   3-Dehydroshikimate + H+ + NADPH <-> NADP+ + Shikimate  (cytosol)
   Genes: WP_090255021.1

5. Shikimate kinase, EC 2.7.1.71
   ATP + Shikimate -> ADP + H+ + Shikimate 5-phosphate  (cytosol)
   Genes: WP_090255541.1

6. 3-phosphoshikimate 1-carboxyvinyltransferase, EC 2.5.1.19
   Phosphoenolpyruvate + Shikimate 5-phosphate <-> 5-O-(1-Carboxyvinyl)-3-phosphoshikimate + Phosphate  (cytosol)
   Genes: WP_090250398.1

7. Chorismate synthase, EC 4.2.3.5
   5-O-(1-Carboxyvinyl)-3-phosphoshikimate -> Chorismate + Phosphate  (cytosol)
   Genes: WP_090254112.1

8. Anthranilate synthase, EC 4.1.3.27
   Chorismate + L-Glutamine -> Anthranilate + L-Glutamate + H+ + Pyruvate  (cytosol)
   Genes: WP_090251832.1 or (WP_090252391.1 and WP_090252555.1)

9. Anthranilate phosphoribosyltransferase, EC 2.4.2.18
   Anthranilate + 5-Phospho-alpha-D-ribose 1-diphosphate -> Diphosphate + N-(5-Phospho-D-ribosyl)anthranilate  (cytosol)
   Genes: WP_090252404.1

10. Phosphoribosylanthranilate isomerase (irreversible), EC 5.3.1.24
   N-(5-Phospho-D-ribosyl)anthranilate -> 1-(2-Carboxyphenylamino)-1-deoxy-D-ribulose 5-phosphate  (cytosol)
   Genes: WP_090254131.1

11. Indole-3-glycerol-phosphate synthase, EC 4.1.1.48
   1-(2-Carboxyphenylamino)-1-deoxy-D-ribulose 5-phosphate + H+ -> C'-(3-Indolyl)-glycerol 3-phosphate + CO2 + H2O  (cytosol)
   Genes: WP_090252406.1

12. Tryptophan synthase (indoleglycerol phosphate), EC 4.2.1.20
   C'-(3-Indolyl)-glycerol 3-phosphate + L-Serine -> Glyceraldehyde 3-phosphate + H2O + L-Tryptophan  (cytosol)
   Genes: WP_090252890.1 or (WP_090254133.1 and WP_090254135.1)

13. Tryptophan synthase (indoleglycerol phosphate), EC 4.2.1.20
   C'-(3-Indolyl)-glycerol 3-phosphate -> Glyceraldehyde 3-phosphate + Indole  (cytosol)
   Genes: WP_090254135.1

14. Tryptophan synthase (indole), EC 4.2.1.20
   Indole + L-Serine -> H2O + L-Tryptophan  (cytosol)
   Genes: WP_090252890.1 or WP_090254133.1

15. Phenylalanine transaminase, EC 2.6.1.9
   2-Oxoglutarate + L-Phenylalanine <-> L-Glutamate + Phenylpyruvate  (cytosol)
   Genes: WP_090250393.1 or WP_090250651.1 or WP_090253886.1 or WP_090254598.1

16. Tyrosine transaminase, EC 2.6.1.1, 2.6.1.5, 2.6.1.57
   2-Oxoglutarate + L-Tyrosine <-> 3-(4-Hydroxyphenyl)pyruvate + L-Glutamate  (cytosol)
   Genes: WP_090250393.1 or WP_090253886.1 or WP_090254598.1

17. Indolepyruvate ferredoxin oxidoreductase (hydroxyphenylpyvurate)
   3-(4-Hydroxyphenyl)pyruvate + CoA + Ferredoxin (oxidized form 4:2) <-> CO2 + H+ + 4 Hydroxyphenylacetyl CoA C29H42N7O18P3S + Ferredoxin (reduced form 4:2)  (cytosol)
   Genes: WP_090251015.1 and WP_090251018.1

18. Indolepyruvate ferredoxin oxidoreductase (phenylpyvurate)
   CoA + Phenylpyruvate + Ferredoxin (oxidized form 4:2) <-> CO2 + H+ + Phenylacetyl-CoA + Ferredoxin (reduced form 4:2)  (cytosol)
   Genes: WP_090251015.1 and WP_090251018.1

19. Indolepyruvate ferredoxin oxidoreductase
   CoA + Indolepyruvate + Ferredoxin (oxidized form 4:2) <-> CO2 + H+ + Ferredoxin (reduced form 4:2) + S-2-(indol-3-yl)acetyl-CoA  (cytosol)
   Genes: WP_090251015.1 and WP_090251018.1

20. Chorismate mutase, EC 5.4.99.5
   Chorismate -> Prephenate  (cytosol)
   Genes: WP_090250391.1

21. Prephenate dehydrogenase, EC 1.3.1.12
   NAD+ + Prephenate -> 3-(4-Hydroxyphenyl)pyruvate + CO2 + NADH  (cytosol)
   Genes: WP_090250398.1

22. Prephenate dehydratase, EC 4.2.1.91
   H+ + Prephenate -> CO2 + H2O + Phenylpyruvate  (cytosol)
   Genes: WP_090250391.1

23. Indole 3 pyruvate decarboxylase, EC 4.1.1.74
   H+ + Indolepyruvate <-> CO2 + Indole 3 acetaldehyde  (cytosol)